Heme A biosynthesis in Brucella tritici

Class: Porphyrin-containing compound metabolism. Proteins placed by automatic annotation (unreviewed entries).

Sub-pathway: heme A from heme O
Step 1 of 1: heme a synthase (EC 1.17.99.9). Genes: ctaA (F9K91_22435, A0A6L3YRM1)
  Fe(II)-heme o + 2 A + H2O = Fe(II)-heme a + 2 AH2 [RHEA:63388]
